MapMan bin: Photosynthesis > photorespiration > glycerate:glycolate transporter
Species: Chenopodium quinoa
Database: MapMan bin assignment (MapMan store resource 546)
Identifier: 1.3.8
Parent bin: Photosynthesis > photorespiration

Genes assigned to this bin (2):
- aur62007376-ra
- aur62018612-ra
